# ABC transporters - Dyadobacter pollutisoli
KEGG pathway dpf02010
Organism: Dyadobacter pollutisoli (Prokaryotes > Bacteria > Bacteroidota > Dyadobacter)
Genes are placed on KEGG's reference pathway by orthology. The organism may not use every step.
Class: Environmental Information Processing > Membrane transport

The ATP-binding cassette (ABC) transporters form one of the largest known protein families, and are widespread in bacteria, archaea, and eukaryotes. They couple ATP hydrolysis to active transport of a wide variety of substrates such as ions, sugars, lipids, sterols, peptides, proteins, and drugs. The structure of a prokaryotic ABC transporter usually consists of three components; typically two integral membrane proteins each having six transmembrane segments, two peripheral proteins that bind and hydrolyze ATP, and a periplasmic (or lipoprotein) substrate-binding protein. Many of the genes for the three components form operons as in fact observed in many bacterial and archaeal genomes. On the other hand, in a typical eukaryotic ABC transporter, the membrane spanning protein and the ATP-binding protein are fused, forming a multi-domain protein with the membrane-spanning domain (MSD) and the nucleotide-binding domain (NBD).

[Interactions and regulation (reference wiring, genes placed by orthology)]
  Lipopolysaccharide is linked to the complex of ON006_31645 [wzt] + ON006_31650 [wzm] (relation type not given).
  Molybdate is linked to the complex of ON006_19970 [modF] + ON006_21365 [modC] + modB + modA (relation type not given).
  Lipoprotein is linked to the complex of ON006_00705 [lolD] group (ON006_00705 [lolD], ON006_04995 [lolD], ON006_05890 [lolD], ON006_31870 [lolD]) + ON006_00700 [lolC_E_F] group (ON006_00700 [lolC_E_F], ON006_05885 [lolC_E_F], ON006_19190 [lolC_E_F], ON006_31265 [lolC_E_F]) + ON006_00700 [lolC_E_F] group (relation type not given).
  Lipopolysaccharide is linked to the complex of lptB/ON006_13105 [lptB] + ON006_30270 [lptG] + ON006_09885 [lptF] (relation type not given).
  Heme is linked to the complex of ON006_18160 [ccmB] + ccsA (relation type not given).
  Betaine/Choline/L-Proline is linked to the complex of ON006_11150 [opuA] + ON006_11155 [opuC] (relation type not given).
  Urea is linked to the complex of urtE + urtD + urtC + urtB + urtA (relation type not given).
  Phospholipid is linked to the complex of ON006_06690 [mlaF]/ON006_25990 [mlaF] + ON006_06695 [mlaE]/ON006_25985 [mlaE] + ON006_06685 [mlaD]/ON006_23515 [mlaD] (relation type not given).
  AI-2/D-Ribose/D-Xylose is linked to the complex of gguA/ON006_08845 [rbsA] + rbsC/ON006_08830 [rbsC] + ON006_08430 [rbsB]/ON006_08850 [rbsB] (relation type not given).
  myo-Inositol is linked to the complex of ON006_21470 [inositol transport system ATP-binding protein] + ON006_21465 [inositol transport system permease protein] + ON006_21460 [inositol transport system substrate-binding protein] (relation type not given).

[Genes]
  modA (ON006_21355): molybdate ABC transporter substrate-binding protein [K02020]
  modB (ON006_21360): molybdate ABC transporter permease subunit [K02018]
  ON006_21365: ATP-binding cassette domain-containing protein [K02017; EC 7.3.2.5]
  ON006_19970: ATP-binding cassette domain-containing protein [K05776]
  ON006_11155: ABC transporter permease/substrate-binding protein [K05845, K05846]
  ON006_11150: ATP-binding cassette domain-containing protein [K05847; EC 7.6.2.9]
  ON006_06685: MlaD family protein [K02067]
  ON006_23515: MlaD family protein [K02067]
  ON006_06695: ABC transporter permease [K02066]
  ON006_25985: ABC transporter permease [K02066]
  ON006_06690: ATP-binding cassette domain-containing protein [K02065]
  ON006_25990: ATP-binding cassette domain-containing protein [K02065]
  ON006_08430: D-ribose ABC transporter substrate-binding protein [K10439]
  ON006_08850: substrate-binding domain-containing protein [K10439]
  rbsC (ON006_08445): ribose ABC transporter permease [K10440]
  ON006_08830: ABC transporter permease [K10440]
  gguA (ON006_08440): sugar ABC transporter ATP-binding protein [K10441; EC 7.5.2.7]
  ON006_08845: sugar ABC transporter ATP-binding protein [K10441; EC 7.5.2.7]
  ON006_21460: sugar ABC transporter substrate-binding protein [K17213]
  ON006_21465: ABC transporter permease [K17214]
  ON006_21470: sugar ABC transporter ATP-binding protein [K17215]
  urtA (ON006_13745): urea ABC transporter substrate-binding protein [K11959]
  urtB (ON006_13740): urea ABC transporter permease subunit UrtB [K11960]
  urtC (ON006_13735): urea ABC transporter permease subunit UrtC [K11961]
  urtD (ON006_13730): urea ABC transporter ATP-binding protein UrtD [K11962]
  urtE (ON006_13725): urea ABC transporter ATP-binding subunit UrtE [K11963]
  ON006_31650: ABC transporter permease [K09690]
  ON006_31645: ABC transporter ATP-binding protein [K09691; EC 7.5.2.14]
  ON006_00835: ABC transporter permease [K20461]
  ON006_13140: ABC transporter permease [K20461]
  ON006_00840: ABC transporter ATP-binding protein [K20459]
  ON006_13110: ABC transporter ATP-binding protein [K20459]
  ON006_13145: ATP-binding cassette domain-containing protein [K20459]
  ON006_00700: FtsX-like permease family protein [K09808]
  ON006_05885: ABC transporter permease [K09808]
  ON006_19190: ABC transporter permease [K09808]
  ON006_31265: ABC transporter permease [K09808]
  ON006_00705: ABC transporter ATP-binding protein [K09810; EC 7.6.2.-]
  ON006_04995: ABC transporter ATP-binding protein [K09810; EC 7.6.2.-]
  ON006_05890: ABC transporter ATP-binding protein [K09810; EC 7.6.2.-]
  ON006_31870: ABC transporter ATP-binding protein [K09810; EC 7.6.2.-]
  ccsA (ON006_18165): cytochrome c biogenesis protein CcsA [K02195]
  ON006_18160: heme exporter protein CcmB [K02194]
  ON006_09885: LptF/LptG family permease [K07091]
  ON006_30270: LptF/LptG family permease [K11720]
  ON006_13105: ATP-binding cassette domain-containing protein [K06861; EC 7.5.2.5]
  lptB (ON006_26520): LPS export ABC transporter ATP-binding protein [K06861; EC 7.5.2.5]
  ON006_11120: permease-like cell division protein FtsX [K09811]
  ON006_18355: ATP-binding cassette domain-containing protein [K09812]
  ON006_07375: ABC transporter ATP-binding protein [K11085; EC 7.5.2.6]
  ON006_18975: ABC transporter ATP-binding protein [K18889]
  ON006_19845: ABC transporter ATP-binding protein [K18890]

[Compounds on the reference map, across all species]
Orthophosphate; L-Glutamate; D-Glucose; Heme; Manganese; Glycine; Zinc cation; L-Alanine; L-Lysine; L-Aspartate; Glutathione; Sulfate; L-Arginine; L-Glutamine; L-Serine; Copper; L-Ornithine; L-Phenylalanine; Urea; Nitrite; Sucrose; sn-Glycerol 3-phosphate; D-Fructose; Oligopeptide; Dipeptide; Choline; Glycerol; Biotin; D-Ribose; L-Leucine; Putrescine; L-Histidine; myo-Inositol; N-Acetyl-D-glucosamine; L-Proline; L-Amino acid; D-Mannose; Cobalt ion; D-Xylose; L-Valine; Cellobiose; L-Threonine; Maltose; Adenosine; Lactose; Nitrate; Taurine; Riboflavin; L-Arabinose; HCO3-; Nickel; Inosine; Uridine; Spermidine; Thiosulfate; Deoxyguanosine; D-Galacturonate; Lipopolysaccharide; Thiamine; Xylitol; Guanosine; Mannitol; L-Isoleucine; 5-Aminolevulinate; Pectate; Cytidine; Carnitine; L-Cystine; Raffinose; Erythritol; Deoxyuridine; Deoxyadenosine; Betaine; D-Sorbitol; D-Methionine; Phospholipid; Deoxycytidine; Choline sulfate; Cyclomaltodextrin; alpha,alpha-Trehalose; Orthophosphoric monoester; Hydroxyproline; Inositol 1-phosphate; 4-Trimethylammoniobutanoate; 4-Amino-5-hydroxymethyl-2-methylpyrimidine; Sodium cation; Cyanate; D-Allose; Phthalate; Xylobiose; Bacitracin; Chitobiose; Nopaline; D-Rhamnose; Xanthosine; Lipoprotein; Maltotriose; Maltodextrin; Oleandomycin; Isomaltotriose; Digalacturonate; 2-Aminoethylphosphonate; Galactose oligosaccharide; Methyl beta-D-galactoside; (E)-4-(Trimethylammonio)but-2-enoate; Octopine; Ciprofloxacin; Melibiose; Deoxyinosine; Vitamin B12; Fe(III)hydroxamate; Fe(III)dicitrate; Fe-enterobactin; Molybdate; Norfloxacin; Capsular polysaccharide; Lipo-oligosaccharide; Teichoic acid; Hemine; Sparfloxacin; Moxifloxacin; Polymyxin B; Colistin sulfate; Fe2+; Fe3+; Alkanesulfonate; Coelichelin; AI-2; Mannopine; Nickel(2+); N-Formyl-4-amino-5-aminomethyl-2-methylpyrimidine; alpha-1,5-L-Arabinobiose; alpha-1,5-L-Arabinotriose; alpha-1,5-L-Arabinotetraose; Aldotetraouronic acid; Tungstate; D-Galactofuranose; S-Methyl-L-cysteine; Maltotetraose
